Target: LIMCH1
Organism: Homo sapiens
Evidence: text mining, prediction, high-throughput screens or automatic expansion of pathway diagrams; not curated as such by hand
Identifier: Q9UPQ0
Protein name: LIM and calponin homology domains-containing protein 1

Text-mined or predicted regulation:
- EGF (Pro-epidermal growth factor) acts on LIMCH1 [BEL-Large-Corpus; PMID 17081983]
- Transcription factors without a cited paper, each regulates transcription of LIMCH1: ARNT, CEBPB, ELF3, EOMES, ESRRA, FOS, FOXA2, GLYR1, HNF1B, HOXB13, KLF4, KLF6, LHX2, MAFB, MAFF, NCOA3, NME2, NR1H3, ONECUT1, OTX2, PAX6, PDX1, POU4F2, RUNX2, SMAD3, SOX11, SOX2, STAT3, TEAD4, TWIST1, VDR, XBP1, ZNF750 [ReMap, DoRothEA confidence D]; CTCF, EGR1, ESR1, MITF, PRDM14, SPI1, TFAP2C [PAZAR, DoRothEA confidence D]; ERG, ETV1, NR3C1, PGR, TCF4, TEAD1 [ARACNe-GTEx, ReMap, DoRothEA confidence C]; FOXA1, FOXP1, RUNX1, TAL1 [PAZAR, ReMap, DoRothEA confidence B]; GATA2 [JASPAR, PAZAR, ReMap, DoRothEA confidence B]; GATA3 [HOCOMOCO, JASPAR, PAZAR, ReMap, DoRothEA confidence B]; GRHL2, HIF1A, NANOG, POU5F1 [HOCOMOCO, ReMap, DoRothEA confidence C]; MYOD1 [HOCOMOCO, JASPAR, ReMap, DoRothEA confidence C]; RELA, TCF12 [JASPAR, ReMap, DoRothEA confidence C]; TP53 [HOCOMOCO, JASPAR, PAZAR, DoRothEA confidence C]
- Phosphorylation at Thr300 by EGF [BEL-Large-Corpus; PMID 17081983]
- Phosphorylation at Thr302 by EGF [BEL-Large-Corpus; PMID 17081983]